# Protein biosynthesis > ribosome biogenesis > large ribosomal subunit (LSU) > LSU proteome > component RPP0

Organism: Solanum tuberosum
Source: MapMan bin assignment (PLAZA 5.0)

Genes assigned to this bin (3):
- LOC102578519 (60S acidic ribosomal protein P0-like)
- LOC102586831 (60S acidic ribosomal protein P0-like)
- PGSC0003DMG400029622

Identifier: 17.1.2.1.45
Parent bin: Protein biosynthesis > ribosome biogenesis > large ribosomal subunit (LSU) > LSU proteome
